One subsystem of EMBL GEMs Pseudorhodobacter ferrugineus DSM 5888, a genome-scale metabolic model of Pseudorhodobacter ferrugineus DSM 5888: 4 reactions and 1 gene.
The model file names no subsystems; reactions are grouped by the subsystem or pathway that their identifiers have in BiGG, VMH, KEGG or MetaCyc, so a group may be only a fragment of its pathway.

- Alpha-D-Galactose 1-phosphate + H+ + UTP ⇌ Diphosphate + UDPgalactose in the cytosol. Galactose 1 phosphate uridylyltransferase (EC 2.7.7.64), no gene assigned.
- H2O + Raffinose → D-Galactose + Sucrose in the cytosol. Raffinose galactohydrolase (EC 3.2.1.22), encoded by WP_022704248.1.
- H2O + Tryptophanyl-beta-D-glucuronide → D-Glucuronate + H+ + L-Tryptophan in the cytosol. Beta-glucuronidase (tryptophanyl), no gene assigned.
- L-Tryptophan + UDP-D-glucuronate ⇌ UDP + Tryptophanyl-beta-D-glucuronide in the cytosol. Glucuronosyltransferase (tryptophanyl), no gene assigned.

Subsystem: Galactose metabolism